Pathway: Peroxisome - Pomacea canaliculata (golden apple snail)
KEGG pathway pcan04146
Organism: Pomacea canaliculata (golden apple snail) (Eukaryotes > Animals > other Protostomes > Mollusks)
Genes are placed on KEGG's reference pathway by orthology. The organism may not use every step.
Class: Cellular Processes > Transport and catabolism

Peroxisomes are essential organelles that play a key role in redox signalling and lipid homeostasis. They contribute to many crucial metabolic processes such as fatty acid oxidation, biosynthesis of ether lipids and free radical detoxification. The biogenesis of peroxisomes starts with the early peroxins PEX3, PEX16 and PEX19 and proceeds via several steps. The import of membrane proteins into peroxisomes needs PEX19 for recognition, targeting and insertion via docking at PEX3. Matrix proteins in the cytosol are recognized by peroxisomal targeting signals (PTS) and transported to the docking complex at the peroxisomal membrane. Peroxisomes' deficiencies lead to severe and often fatal inherited peroxisomal disorders (PD). PDs are usually classified in two groups. The first group is disorders of peroxisome biogenesis which include Zellweger syndrome, and the second group is single peroxisomal enzyme deficiencies.

[Interactions and regulation (reference wiring, genes placed by orthology)]
  112555518 [PEX1] is linked to 112570038 [PEX6] (relation type not given).
  112570038 [PEX6] is linked to 112571848 [PEX26] (relation type not given).
  112566119 [PEX7] is linked to 112556429 [PEX5] (relation type not given).
  112556429 [PEX5] is linked to 112556161 [PEX14] (relation type not given).
  112573572 [PEX13] is linked to 112556161 [PEX14] (relation type not given).

[Genes]
  112560494: peroxisomal membrane protein PEX16-like [K13335]
  112567573: LOW QUALITY PROTEIN: peroxisomal biogenesis factor 19-like [K13337]
  112573909: ATP-binding cassette sub-family [K05677; EC 7.6.2.4]
  member: 1-like [K05676, K05677, K05678; EC 7.6.2.4, 7.6.2.4, 7.6.2.8]
  (ALD),: member 2 [EC:7.6.2.4]
  112555518: LOW QUALITY PROTEIN: peroxisome biogenesis factor 1-like [K13338; EC 3.6.4.-]
  112570038: LOW QUALITY PROTEIN: peroxisome assembly factor 2-like [K13339; EC 3.6.4.-]
  112571848: uncharacterized protein LOC112571848 isoform X1 [K13340]
  112566119: peroxisomal targeting signal 2 receptor-like [K13341]
  112556429: peroxisomal targeting signal 1 receptor-like [K13342]
  112556161: peroxisomal membrane protein PEX14-like isoform X1 [K13343]
  112573572: peroxisomal membrane protein PEX13-like isoform X1 [K13344]
  112563282: peroxisome assembly protein 12-like isoform X1 [K13345]
  112563924: LOW QUALITY PROTEIN: peroxisome biogenesis factor 10-like [K13346; EC 2.3.2.27]
  112556340: peroxisome biogenesis factor 2-like [K06664; EC 2.3.2.27, 2.3.2.36]
  112562825: peroxisomal membrane protein 2-like [K13347]
  112553495: mpv17-like protein 2 [K13348]
  112561274: protein Mpv17-like isoform X1 [K13348]
  112573915: mpv17-like protein 2 [K13348]
  112576966: mpv17-like protein [K13349]
  112560464: peroxisomal membrane protein 4-like [K13350]
  112557982: peroxisomal membrane protein 11A-like [K13352]
  112553727: LOW QUALITY PROTEIN: peroxisomal membrane protein 11B-like [K13352]
  112556782: peroxisomal membrane protein 11C-like [K13353]
  112569480: peroxisomal membrane protein PMP34-like isoform X1 [K13354]
  112564745: 2-hydroxyacyl-CoA lyase 1-like isoform X1 [K12261; EC 4.1.2.63]
  112553892: alpha-methylacyl-CoA racemase-like [K01796; EC 5.1.99.4]
  112571426: phytanoyl-CoA dioxygenase, peroxisomal-like [K00477; EC 1.14.11.18]
  112562531: peroxisomal acyl-coenzyme [K00232; EC 1.3.3.6]
  112562720: peroxisomal acyl-coenzyme [K00232; EC 1.3.3.6]
  112562721: peroxisomal acyl-coenzyme [K00232; EC 1.3.3.6]
  112553906: peroxisomal multifunctional enzyme type 2-like [K12405; EC 1.1.1.-, 4.2.1.107, 4.2.1.119]
  112556260: non-specific lipid-transfer protein-like [K08764; EC 2.3.1.176]
  112573252: non-specific lipid-transfer protein-like isoform X1 [K08764; EC 2.3.1.176]
  112570289: bile acid-CoA:amino acid N-acyltransferase-like [K00659; EC 2.3.1.65, 3.1.2.27, 3.1.2.2]
  112570277: bile acid-CoA:amino acid N-acyltransferase-like [K00659; EC 2.3.1.65, 3.1.2.27, 3.1.2.2]
  112570596: acyl-coenzyme [K00659; EC 2.3.1.65, 3.1.2.27, 3.1.2.2]
  112564830: LOW QUALITY PROTEIN: peroxisomal bifunctional enzyme-like [K07514; EC 4.2.1.17, 1.1.1.35, 5.3.3.8]
  112564571: 3-ketoacyl-CoA thiolase B, peroxisomal-like [K07513; EC 2.3.1.16]
  112563050: peroxisomal 2,4-dienoyl-CoA reductase-like [K13237; EC 1.3.1.124]
  112570588: delta(3,5)-Delta(2,4)-dienoyl-CoA isomerase, mitochondrial-like [K12663; EC 5.3.3.21]
  112571597: ATP-binding cassette sub-family [K05676; EC 7.6.2.4]
  112570121: ATP-binding cassette sub-family [K05678; EC 7.6.2.8]
  112573457: LOW QUALITY PROTEIN: long-chain-fatty-acid--CoA ligase 5-like [K01897; EC 6.2.1.3]
  112572438: LOW QUALITY PROTEIN: long-chain-fatty-acid--CoA ligase 5-like [K01897; EC 6.2.1.3]
  112557822: long-chain-fatty-acid--CoA ligase 1-like isoform X1 [K01897; EC 6.2.1.3]
  112555923: long-chain-fatty-acid--CoA ligase 4-like isoform X1 [K01897; EC 6.2.1.3]
  112556683: LOW QUALITY PROTEIN: peroxisomal trans-2-enoyl-CoA reductase-like [K07753; EC 1.3.1.38]
  112557643: peroxisomal trans-2-enoyl-CoA reductase-like [K07753; EC 1.3.1.38]
  112576557: enoyl-CoA delta isomerase 2, mitochondrial-like [K13239; EC 5.3.3.8]
  112576424: uncharacterized protein LOC112576424 [K17879; EC 3.6.1.77]
  112553624: peroxisomal NADH pyrophosphatase NUDT12-like isoform X1 [K03426; EC 3.6.1.22]
  112553448: nucleoside diphosphate-linked moiety X motif 19-like [K13355; EC 3.6.1.77]
  112573776: LOW QUALITY PROTEIN: nucleoside diphosphate-linked moiety X motif 19-like [K13355; EC 3.6.1.77]
  112553245: acyl-coenzyme [K11992; EC 3.1.2.27]
  112575207: carnitine O-acetyltransferase-like isoform X1 [K00624; EC 2.3.1.7]
  112564556: LOW QUALITY PROTEIN: peroxisomal carnitine O-octanoyltransferase-like [K05940; EC 2.3.1.137]
  112566406: malonyl-CoA decarboxylase, mitochondrial-like isoform X1 [K01578; EC 4.1.1.9]
  112570166: dihydroxyacetone phosphate acyltransferase-like [K00649; EC 2.3.1.42]
  112556460: LOW QUALITY PROTEIN: alkyldihydroxyacetonephosphate synthase, peroxisomal-like [K00803; EC 2.5.1.26]
  112559718: fatty acyl-CoA reductase 1-like [K13356; EC 1.2.1.84]
  112560916: fatty acyl-CoA reductase 1-like [K13356; EC 1.2.1.84]
  112562133: mevalonate kinase-like isoform X1 [K00869; EC 2.7.1.36]
  112554646: phosphomevalonate kinase-like [K13273; EC 2.7.4.2]
  112555075: LOW QUALITY PROTEIN: serine--pyruvate aminotransferase-like [K00830; EC 2.6.1.44, 2.6.1.45, 2.6.1.51]
  112573874: D-amino-acid oxidase-like [K00273; EC 1.4.3.3]
  112577427: uncharacterized protein LOC112577427 [K00272; EC 1.4.3.1]
  112561231: isocitrate dehydrogenase [NADP], mitochondrial-like [K00031; EC 1.1.1.42]
  112559489: isocitrate dehydrogenase [NADP] cytoplasmic-like [K00031; EC 1.1.1.42]
  112563272: peroxisomal sarcosine oxidase-like [K00306; EC 1.5.3.1, 1.5.3.7]
  112562345: hydroxymethylglutaryl-CoA lyase, mitochondrial-like [K01640; EC 4.1.3.4]
  112570213: hydroxyacid oxidase 1-like [K11517; EC 1.1.3.15]
  112566422: catalase-like isoform X1 [K03781; EC 1.11.1.6]
  112566036: catalase-like isoform X1 [K03781; EC 1.11.1.6]
  112571310: peroxiredoxin-5, mitochondrial-like [K11187; EC 1.11.1.24]
  112570842: peroxiredoxin-5, mitochondrial-like [K11187; EC 1.11.1.24]
  112572053: superoxide dismutase [Cu-Zn]-like [K04565; EC 1.15.1.1]
  112566824: superoxide dismutase [Cu-Zn]-like [K04565; EC 1.15.1.1]
  112567213: superoxide dismutase [Mn], mitochondrial-like isoform X1 [K04564; EC 1.15.1.1]
  112573157: peroxiredoxin-like isoform X1 [K13279; EC 1.11.1.24]
  112557420: glutathione S-transferase kappa 1-like [K13299; EC 2.5.1.18]
  112558481: LOW QUALITY PROTEIN: xanthine dehydrogenase-like [K00106; EC 1.17.1.4, 1.17.3.2]
  112558482: LOW QUALITY PROTEIN: xanthine dehydrogenase-like [K00106; EC 1.17.1.4, 1.17.3.2]
  112558485: xanthine dehydrogenase-like [K00106; EC 1.17.1.4, 1.17.3.2]
  112558486: xanthine dehydrogenase-like [K00106; EC 1.17.1.4, 1.17.3.2]
  112558487: xanthine dehydrogenase-like [K00106; EC 1.17.1.4, 1.17.3.2]
  112560812: LOW QUALITY PROTEIN: xanthine dehydrogenase-like [K00106; EC 1.17.1.4, 1.17.3.2]
  112558498: LOW QUALITY PROTEIN: xanthine dehydrogenase-like [K00106; EC 1.17.1.4, 1.17.3.2]
  112558796: LOW QUALITY PROTEIN: xanthine dehydrogenase-like [K00106; EC 1.17.1.4, 1.17.3.2]
  112558798: LOW QUALITY PROTEIN: xanthine dehydrogenase-like [K00106; EC 1.17.1.4, 1.17.3.2]
  112558805: LOW QUALITY PROTEIN: xanthine dehydrogenase-like [K00106; EC 1.17.1.4, 1.17.3.2]
  112558811: LOW QUALITY PROTEIN: xanthine dehydrogenase-like [K00106; EC 1.17.1.4, 1.17.3.2]
  112560136: xanthine dehydrogenase-like [K00106; EC 1.17.1.4, 1.17.3.2]
  112570981: LOW QUALITY PROTEIN: xanthine dehydrogenase/oxidase-like [K00106; EC 1.17.1.4, 1.17.3.2]
  112571030: xanthine dehydrogenase/oxidase-like [K00106; EC 1.17.1.4, 1.17.3.2]
  112570128: xanthine dehydrogenase/oxidase-like [K00106; EC 1.17.1.4, 1.17.3.2]
  112570129: xanthine dehydrogenase/oxidase-like isoform X1 [K00106; EC 1.17.1.4, 1.17.3.2]
  112577144: dehydrogenase/reductase SDR family member 4-like isoform X1 [K11147; EC 1.1.-.-]

[Related pathways]
  Fatty acid degradation; Purine metabolism; Glycerophospholipid metabolism; Ether lipid metabolism; Retinol metabolism; Terpenoid backbone biosynthesis
